Brassinosteroid biosynthesis II

Organism: Solanum tuberosum
Source: Plant Reactome R-STU-1119456; GO: brassinosteroid biosynthetic process (GO:0016132)

Inferred computationally, by protein orthology, from the curated rice pathway; names of forms and residue numbers follow that pathway's proteins.

Part of: Hormone signaling, transport, and metabolism

Steps (the source gives no order):

1. (22alpha)-hydroxy-campest-4-en-3-one+NADPH->(22alpha)-hydroxy-5alpha-campestan-3-one+NADP+
Reaction: (22alpha)-hydroxy-campest-4-en-3-one + NADPH + H+ => (22alpha)-hydroxy-5alpha-campestan-3-one + NADP+
Location: cytosol
Enzyme or catalyst: 3-oxo-5-alpha-steroid 4-dehydrogenase, 3-oxo-5-alpha-steroid 4-dehydrogenase activity (EC 1.3.99.5)
Where:
  (22alpha)-hydroxy-campest-4-en-3-one = (22S)-22-hydroxycampest-4-en-3-one
  (22alpha)-hydroxy-5alpha-campestan-3-one = (5alpha,22S,24R)-22-hydroxyergostan-3-one
  3-oxo-5-alpha-steroid 4-dehydrogenase = any of Homologues of 3-oxo-5-alpha-steroid 4-dehydrogenase (LOC_OS01G63260.1), LOC102581846, Homologues of 3-oxo-5-alpha-steroid 4-dehydrogenase (LOC_OS07G06800.1)
  Homologues of 3-oxo-5-alpha-steroid 4-dehydrogenase (LOC_OS01G63260.1) = any of LOC102600919, LOC102583495
  Homologues of 3-oxo-5-alpha-steroid 4-dehydrogenase (LOC_OS07G06800.1) = any of PGSC0003DMG400000985, LOC102599277, LOC102600822

2. campest-4-en-3-one+NADPH->(5alpha)-campestan-3-one+NADP+
Reaction: campest-4-en-3-one + NADPH + H+ => (5alpha)-campestan-3-one + NADP+
Location: cytosol
Enzyme or catalyst: Homologues of 3-oxo-5-alpha-steroid 4-dehydrogenase (LOC_OS01G63260.1), oxidoreductase activity, acting on the CH-CH group of donors, NAD or NADP as acceptor (EC 1.3.1)

Members (6): LOC102581846, LOC102583495, LOC102599277, LOC102600822, LOC102600919, PGSC0003DMG400000985